Organism: Leucobacter viscericola. Proteins placed by automatic annotation (unreviewed entries).

Sub-pathway: thiamine diphosphate from thiamine phosphate
Step 1 of 1: thiamine-phosphate kinase (EC 2.7.4.16). Genes: thiL (G7068_02345, A0A6G7XCS2)
  thiamine phosphate + ATP = thiamine diphosphate + ADP [RHEA:15913]

Pathway: thiamine diphosphate biosynthesis (cofactor biosynthesis) in Leucobacter viscericola.
